L-methionine biosynthesis via salvage pathway in Drosophila albomicans

Class: Amino-acid biosynthesis. Proteins placed by automatic annotation (unreviewed entries).

Sub-pathway: S-methyl-5-thio-alpha-D-ribose 1-phosphate from S-methyl-5'-thioadenosine (phosphorylase route)
Step 1 of 1: S-methyl-5'-thioadenosine phosphorylase (EC 2.4.2.28). Genes: LOC117566891 (A0A6P8XZ06)
  S-methyl-5'-thioadenosine + phosphate = 5-(methylsulfanyl)-alpha-D-ribose 1-phosphate + adenine [RHEA:11852]

Sub-pathway: L-methionine from S-methyl-5-thio-alpha-D-ribose 1-phosphate
Step 1 of 6: S-methyl-5-thioribose-1-phosphate isomerase (EC 5.3.1.23). Genes: LOC117574224 (A0A6P8XC43)
  5-(methylsulfanyl)-alpha-D-ribose 1-phosphate = 5-(methylsulfanyl)-D-ribulose 1-phosphate [RHEA:19989]
Step 2 of 6: methylthioribulose 1-phosphate dehydratase (EC 4.2.1.109). Genes: LOC117564291 (A0A6P8W613)
  5-(methylsulfanyl)-D-ribulose 1-phosphate = 5-methylsulfanyl-2,3-dioxopentyl phosphate + H2O [RHEA:15549]
Step 3 of 6: acireductone synthase (EC 3.1.3.77). Genes: LOC117575854 (A0A6P8XXZ9)
  5-methylsulfanyl-2,3-dioxopentyl phosphate + H2O = 1,2-dihydroxy-5-(methylsulfanyl)pent-1-en-3-one + phosphate [RHEA:21700]
Step 5 of 6: acireductone dioxygenase (Fe(2+)-requiring) (EC 1.13.11.54); acireductone dioxygenase (Ni(2+)-requiring) (EC 1.13.11.53). Genes: LOC117570064 (A0A6P8X1F6)
  1,2-dihydroxy-5-(methylsulfanyl)pent-1-en-3-one + O2 = 4-methylsulfanyl-2-oxobutanoate + formate + 2 H(+) [RHEA:24504]
  1,2-dihydroxy-5-(methylsulfanyl)pent-1-en-3-one + O2 = 3-(methylsulfanyl)propanoate + CO + formate + 2 H(+) [RHEA:14161]
